Cytoskeleton organisation > microtubular network > microtubule Tubulin heterodimer formation > gamma-Tubulin Ring Complex (gamma-TuRC) > component GCP6
Zea mays, MapMan bin assignment (MapMan store resource 537)

Identifier: 20.1.2.1.6
Parent bin: Cytoskeleton organisation > microtubular network > microtubule Tubulin heterodimer formation > gamma-Tubulin Ring Complex (gamma-TuRC)

Genes assigned to this bin (2):
- LOC100381487 (uncharacterized LOC100381487)
- LOC103641966 (uncharacterized LOC103641966)
